Sulfur metabolism - Gemella haemolysans
KEGG pathway gha00920
Organism: Gemella haemolysans (Prokaryotes > Bacteria > Bacilli > Gemella)
Projected from a reference pathway through KEGG orthologs, so not all of it need apply to this organism.
Only part of this genome's gene assignments is listed here.
Class: Metabolism > Energy metabolism

Cysteine biosynthesis, serine => cysteine (module M00021, complete in this genome)
1) L-Serine => O-Acetyl-L-serine. L-Serine + Acetyl-CoA <=> O-Acetyl-L-serine + CoA (R00586, EC 2.3.1.30). Catalysed by serine O-acetyltransferase: cysE (NCTC10459_00208).
2) O-Acetyl-L-serine + Hydrogen sulfide => L-Cysteine. O-Acetyl-L-serine + Hydrogen sulfide <=> L-Cysteine + Acetate (R00897, EC 2.5.1.47). Catalysed by cysteine synthase: cysK (NCTC10459_00207).

Further reactions
* 3'-Phosphoadenylyl sulfate => Adenylyl sulfate. 3'-Phosphoadenylyl sulfate + H2O <=> Adenylyl sulfate + Orthophosphate (R00508, EC 3.1.3.7). Catalysed by bifunctional oligoribonuclease and PAP phosphatase NrnA: nrnA_1 (NCTC10459_01316).
* O-Succinyl-L-homoserine + Hydrogen sulfide => Succinate + L-Homocysteine. O-Succinyl-L-homoserine + Hydrogen sulfide <=> L-Homocysteine + Succinate (R01288, EC 2.5.1.48). Catalysed by cystathionine gamma-synthase: metI (NCTC10459_01102).
* Thiosulfate => Sulfite. Thiosulfate + Cyanide ion <=> Sulfite + Thiocyanate (R01931, EC 2.8.1.1). Catalysed by thiosulfate/3-mercaptopyruvate sulfurtransferase: cysA1 (NCTC10459_00533).
* L-Homoserine => O-Succinyl-L-homoserine. Succinyl-CoA + L-Homoserine <=> CoA + O-Succinyl-L-homoserine (R01777, EC 2.3.1.46). Catalysed by homoserine O-succinyltransferase/O-acetyltransferase: metA (NCTC10459_00303).

Modules complete in this genome
* Cysteine biosynthesis, serine => cysteine (M00021)
